A KEGG organism pathway
Organism: Malacoplasma iowae (Prokaryotes > Bacteria > Mycoplasmatota > Malacoplasma)
Derived from the reference map by orthology, which does not show that the pathway is active here.

Genes:
* eno (EER00_04290): phosphopyruvate hydratase [K01689; EC 4.2.1.11]
* EER00_04830: DEAD/DEAH box helicase [K11927; EC 5.6.2.7]
* rnr (EER00_01550): ribonuclease R [K12573; EC 3.1.13.1]
* EER00_01230: Rnase Y domain-containing protein [K18682; EC 3.1.-.-]
* EER00_02475: RNase J family beta-CASP ribonuclease [K12574; EC 3.1.-.-]
* EER00_04735: ribonuclease J [K12574; EC 3.1.-.-]
* EER00_04905: ATP-dependent 6-phosphofructokinase [K00850; EC 2.7.1.11]
* dnaK (EER00_02190): molecular chaperone DnaK [K04043]

Name of this pathway: RNA degradation - Malacoplasma iowae
KEGG pathway miw03018
Class: Genetic Information Processing > Folding, sorting and degradation
